MapMan bin: Chromatin organisation > post-translational histone modification > histone acetylation > NuA4 histone acetyltransferase complex > assembly platform > platform component EAF1
Species: Marchantia polymorpha
Database: MapMan bin assignment (PLAZA 5.0)
Identifier: 12.3.1.1.2.1
Parent bin: Chromatin organisation > post-translational histone modification > histone acetylation > NuA4 histone acetyltransferase complex > assembly platform

Genes assigned to this bin (1):
- Mapoly0075s0051
